Reactions with no subsystem in unclassified Clostridiales 4 (metagenomic species pangenome msp_0899) (part 1 of 2)
Subsystem of Gut microbiome atlas model msp_0899, a genome-scale metabolic model of unclassified Clostridiales 4 (metagenomic species pangenome msp_0899). It holds 362 reactions.

1. Triphosphate phosphohydrolase (rxn00106), EC 3.6.1.25, 3.6.1.1
   Phosphate + PPi -> H2O + Triphosphate  (cytosol)

2. adenylate kinase (Inorganic triphosphate) (rxn10052), EC 2.7.4.3
   AMP + H+ + Triphosphate <-> ADP + PPi  (cytosol)

3. D-Glucose-6-phosphate ketol-isomerase (rxn00558), EC 5.3.1.9
   D-glucose-6-phosphate <-> D-fructose-6-phosphate  (cytosol)

4. Pyrophosphate:D-fructose-6-phosphate 1-phosphotransferase (rxn00551), EC 2.7.1.90
   PPi + D-fructose-6-phosphate -> Phosphate + H+ + D-fructose-1,6-bisphosphate  (cytosol)

5. CTP:D-fructose-6-phosphate 1-phosphotransferase (rxn00554), EC 2.7.1.11
   CTP + D-fructose-6-phosphate -> CDP + D-fructose-1,6-bisphosphate  (cytosol)

6. CTP:pyruvate O2-phosphotransferase (rxn00411), EC 2.7.1.40
   Phosphoenolpyruvate + CDP -> Pyruvate + CTP  (cytosol)

7. Cystathionine L-homocysteine-lyase (deaminating) (rxn00950), EC 4.4.1.8
   H2O + Cystathionine <-> NH3 + Pyruvate + Homocysteine  (cytosol)

8. (2S)-2-{[1-(R)-carboxyethyl]amino}pentanoate dehydrogenase (NAD+, (rxn02650), EC 1.5.1.28
   NADH + Pyruvate + H+ + L-Norvaline -> H2O + NAD + (2S)-2-{[1-(R)-Carboxyethyl]amino}pentanoate  (cytosol)

9. rxn05938, EC 1.2.7.1
   CoA + Pyruvate + Oxidizedferredoxin -> CO2 + Acetyl-CoA + H+ + Reducedferredoxin  (cytosol)

10. Acetyl-CoA:maltose O-acetyltransferase (rxn01133), EC 2.3.1.79
   Acetyl-CoA + Maltose -> CoA + Acetyl-maltose  (cytosol)

11. Acetyl-CoA:carbon-dioxide ligase (ADP-forming) (rxn06673), EC 6.4.1.2
   Acetyl-CoA + Carboxybiotin-carboxyl-carrier protein -> Malonyl-CoA + Holo-[carboxylase]  (cytosol)

12. Biomass_Bacteria
   54.613 H2O + 59.98 ATP + 0.001787 NAD + 4.5e-05 NADH + 0.000335 NADPH + 0.000112 NADP + 0.000168 CoA + 0.01128 NH3 + 0.000223 FAD + 0.000223 Pyridoxal phosphate + 0.000223 S-Adenosyl-L-methionine + 0.000279 Acetyl-CoA + 0.2557 L-Glutamate + 0.000223 Heme + 0.003008 Mn2+ + 0.5953 Glycine + 0.003008 Zn2+ + 0.4991 L-Alanine + 0.2091 GTP + 0.3334 L-Lysine + 0.2342 L-Aspartate + 0.000223 GSH + 0.00376 Sulfate + 0.2874 L-Arginine + 0.1298 CTP + 0.2557 L-Glutamine + 0.2097 L-Serine + 0.000223 TPP + 0.003008 Cu2+ + 0.1493 L-Methionine + 0.1401 UTP + 0.004512 Ca2+ + 0.05523 L-Tryptophan + 0.18 L-Phenylalanine + 0.134 L-Tyrosine + 3.1e-05 Malonyl-CoA + 9.8e-05 Succinyl-CoA + 0.08899 L-Cysteine + 0.000223 Tetrahydrofolate + 0.004512 Cl- + 0.4378 L-Leucine + 0.02481 dATP + 0.03327 Putrescine + 0.0921 L-Histidine + 0.000223 5-10-Methylenetetrahydrofolate + 0.2148 L-Proline + 0.2342 L-Asparagine + 0.003008 Co2+ + 0.4119 L-Valine + 0.2465 L-Threonine + 0.000223 10-Formyltetrahydrofolate + 0.000223 Chorismate + 0.000223 Riboflavin + 0.02561 dGTP + 0.007519 Mg + 0.006744 Spermidine + 0.2823 L-Isoleucine + 0.000223 5-Methyltetrahydrofolate + 0.02561 dCTP + 0.02481 TTP + 0.000223 Siroheme + 5.5e-05 Bactoprenyl diphosphate + 0.006767 Fe2+ + 0.006767 fe3 + 0.001345 two linked disacharide tripeptide murein units (uncrosslinked, middle of chain) + 0.000605 two disacharide linked murein units, tripeptide crosslinked tetrapeptide (A2pm->D-ala) (middle of chain) + 0.005381 two linked disacharide tetrapeptide murein units (uncrosslinked, middle of chain) + 0.005448 two disacharide linked murein units, tetrapeptide corsslinked tetrapeptide (A2pm->D-ala) (middle of chain) + 0.000673 three disacharide linked murein units (tetrapeptide crosslinked tetrapeptide (A2pm->D-ala) & tetrapeptide corsslinked tetrapeptide (A2pm->D-ala)) (middle of chain) -> 59.81 ADP + 58.8062 Phosphate + 0.7498 PPi + 59.81 H+ + Biomass  (cytosol)

13. biotin-carboxyl-carrier-protein:carbon-dioxide ligase (ADP-forming) (rxn06672), EC 6.3.4.14
   ATP + H2CO3 + Holo-[carboxylase] <-> ADP + Phosphate + H+ + Carboxybiotin-carboxyl-carrier protein  (cytosol)

14. D-glucose O-acetyltransferase (rxn08607), EC 2.3.1.79
   Acetyl-CoA + D-Glucose -> CoA + 6-Acetyl-D-glucose  (cytosol)

15. acetyl-CoA:phosphinothricin N-acetyltransferase (rxn14279), EC 2.3.1.183
   Acetyl-CoA + Phosphinothricin <-> CoA + N-Acetylphinothricin  (cytosol)

16. Ferredoxin:NADP+ oxidoreductase (rxn05937), EC 1.18.1.2
   NADP + H+ + Reducedferredoxin <-> NADPH + Oxidizedferredoxin  (cytosol)

17. Reduced ferredoxin:H+ oxidoreductase (rxn05759), EC 1.12.7.2
   2 Oxidizedferredoxin + H2 -> 2 H+ + 2 Reducedferredoxin  (cytosol)

18. 2-oxoglutarate synthase (rev) (rxn05939), EC 1.2.7.3
   CO2 + H+ + Succinyl-CoA + Reducedferredoxin <-> CoA + 2-Oxoglutarate + Oxidizedferredoxin  (cytosol)

19. 4-Hydroxy-L-glutamate:2-oxoglutarate aminotransferase (rxn02339), EC 2.6.1.23, 2.6.1.1
   2-Oxoglutarate + 4-Hydroxy-L-glutamate <-> L-Glutamate + 4-Hydroxy-2-oxoglutarate  (cytosol)

20. 2-oxobutanoate:ferredoxin 2-oxidoreductase (CoA-propionylating) (rxn05940), EC 1.2.7.1, 1.2.7.2
   CoA + 2-Oxobutyrate + Oxidizedferredoxin <-> CO2 + H+ + Propionyl-CoA + Reducedferredoxin  (cytosol)

21. 3-(indol-3-yl)pyruvate:ferredoxin oxidoreductase (rxn07193), EC 1.2.7.8
   CO2 + H+ + S-2-(Indol-3-yl)acetyl-CoA + Reducedferredoxin -> CoA + Indolepyruvate + Oxidizedferredoxin  (cytosol)

22. PDH2 (rxn10951), EC 1.2.7.1
   CoA + Pyruvate + FMN + H+ -> CO2 + Acetyl-CoA + FMNH2  (cytosol)

23. TMDSf (rxn11007), EC 2.1.1.45
   5-10-Methylenetetrahydrofolate + dUMP + FMNH2 <-> FMN + Tetrahydrofolate + dTMP  (cytosol)

24. Hypothetical enzyme (rxn13147)
   H2O + Pyruvate + Glyceraldehyde3-phosphate -> Phosphate + CO2 + 1-Deoxy-D-xylulose  (cytosol)

25. thiazole synthesis from xylulose (rxn10816)
   L-Tyrosine + L-Cysteine + 1-Deoxy-D-xylulose -> H2O + CO2 + NH3 + Pyruvate + 2 H+ + 4-Methyl-5--2-hydroxyethyl-thiazole + 4-Hydroxy-benzylalcohol  (cytosol)

26. rxn90004, EC 2.7.1.40
   Pyruvate + dCTP <-> Phosphoenolpyruvate + dCDP  (cytosol)

27. UTP:pyruvate O2-phosphotransferase (rxn00460), EC 2.7.1.40
   UDP + Phosphoenolpyruvate -> Pyruvate + UTP  (cytosol)

28. rxn90005, EC 2.7.1.40
   Pyruvate + TTP <-> Phosphoenolpyruvate + dTDP  (cytosol)

29. ITP:pyruvate O2-phosphotransferase (rxn00517), EC 2.7.1.40
   Phosphoenolpyruvate + IDP -> Pyruvate + ITP  (cytosol)

30. ITP:D-fructose-6-phosphate 1-phosphotransferase (rxn00557), EC 2.7.1.11
   ITP + D-fructose-6-phosphate -> IDP + D-fructose-1,6-bisphosphate  (cytosol)

31. adentylate kinase (ITP) (rxn08067), EC 2.7.4.3
   AMP + ITP <-> ADP + IDP  (cytosol)

32. ITP:Sedoheptulose 7-phosphate 1-phosphotransferase (rxn01348), EC 2.7.1.11
   ITP + Sedoheptulose7-phosphate -> IDP + Sedoheptulose 1,7-bisphosphate  (cytosol)

33. UTP:D-fructose-6-phosphate 1-phosphotransferase (rxn00556), EC 2.7.1.11
   UTP + D-fructose-6-phosphate -> UDP + D-fructose-1,6-bisphosphate  (cytosol)

34. UTP:Sedoheptulose 7-phosphate 1-phosphotransferase (rxn01347), EC 2.7.1.11
   UTP + Sedoheptulose7-phosphate -> UDP + Sedoheptulose 1,7-bisphosphate  (cytosol)

35. UDP-N-acetylglucosamine diphosphorylase (rxn09486), EC 2.7.7.23
   UTP + N-Acetyl-D-glucosamine1-phosphate <-> PPi + UDP-N-acetyl-D-galactosamine  (cytosol)

36. UDP-N-acetyl-D-galactosamine pyrophosphohydrolase (periplasm) (rxn09340), EC 3.6.1.45
   H2O + UDP-N-acetyl-D-galactosamine -> UMP + N-Acetyl-D-galactosamine 1-phosphate  (cytosol)

37. UDPMurAc(oyl-L-Ala-D-gamma-Glu-L-Lys-D-Ala-D-Ala):undecaprenyl- (rxn03902), EC 2.7.8.13
   Undecaprenylphosphate + UDP-N-acetylmuramoyl-L-alanyl-D-glutamyl-L-lysyl-D-alanyl-D-alanine <-> UMP + N-acetylmuramoyl-L-alanyl-D-glutamyl-L-lysyl-D-alanyl-D-alanine-diphosphoundecaprenol  (cytosol)

38. UDP-N-acetylglucosamine-N-acetylmuramyl-(pentapeptide)pyrophosphoryl-undecaprenol N-acetylglucosamine transferase (rxn03405), EC 2.4.1.227
   UDP-N-acetylglucosamine + N-acetylmuramoyl-L-alanyl-D-glutamyl-L-lysyl-D-alanyl-D-alanine-diphosphoundecaprenol <-> UDP + Undecaprenyl-diphospho-N-acetylmuramoyl-(N-acetylglucosamine)-L-alanyl-D-glutamyl-L-lysyl-D-alanyl-D-alanine  (cytosol)

39. Undecaprenyl-diphospho-N-acetylmuramoyl-(N-acetylglucosamine)- (rxn03406), EC 6.3.1.2
   ATP + NH3 + Undecaprenyl-diphospho-N-acetylmuramoyl-(N-acetylglucosamine)-L-alanyl-D-glutamyl-L-lysyl-D-alanyl-D-alanine -> ADP + Phosphate + H+ + Undecaprenyl-diphospho-N-acetylmuramoyl-(N-acetylglucosamine)-L-alanyl-D-glutaminyl-L-lysyl-D-alanyl-D-alanine  (cytosol)

40. 4-hydroxy-benzyl-alcohol dehydrogenase (rxn12239)
   NAD + 4-Hydroxy-benzylalcohol <-> NADH + H+ + p-Hydroxybenzaldehyde  (cytosol)

41. CTP:Sedoheptulose 7-phosphate 1-phosphotransferase (rxn01346), EC 2.7.1.11
   CTP + Sedoheptulose7-phosphate -> CDP + Sedoheptulose 1,7-bisphosphate  (cytosol)

42. CDP-diacylglycerol synthetase (n-C12:0) (rxn08306), EC 2.7.7.41
   CTP + 1,2-didodecanoyl-sn-glycerol 3-phosphate <-> PPi + CDP-1,2-didodecanoylglycerol  (cytosol)

43. Phosphatidylglycerol synthase (n-C12:0) (rxn09108), EC 2.7.8.5
   Glycerol-3-phosphate + CDP-1,2-didodecanoylglycerol <-> CMP + Phosphatidylglycerophosphate didodecanoyl  (cytosol)

44. CDP-diacylglycerol synthetase (n-C14:0) (rxn08307), EC 2.7.7.41
   CTP + 1,2-ditetradecanoyl-sn-glycerol 3-phosphate <-> PPi + CDP-1,2-ditetradecanoylglycerol  (cytosol)

45. Phosphatidylglycerol synthase (n-C14:0) (rxn09109), EC 2.7.8.5
   Glycerol-3-phosphate + CDP-1,2-ditetradecanoylglycerol <-> CMP + Phosphatidylglycerophosphate ditetradecanoyl  (cytosol)

46. CDP-diacylglycerol synthetase (n-C14:1) (rxn08308), EC 2.7.7.41
   CTP + 1,2-ditetradec-7-enoyl-sn-glycerol 3-phosphate <-> PPi + CDP-1,2-ditetradec-7-enoylglycerol  (cytosol)

47. Phosphatidylglycerol synthase (n-C14:1) (rxn09110), EC 2.7.8.5
   Glycerol-3-phosphate + CDP-1,2-ditetradec-7-enoylglycerol <-> CMP + Phosphatidylglycerophosphate ditetradec-7-enoyl  (cytosol)

48. CDP-diacylglycerol synthetase (n-C16:0) (rxn08309), EC 2.7.7.41
   CTP + 1,2-dihexadecanoyl-sn-glycerol 3-phosphate <-> PPi + CDP-1,2-dihexadecanoylglycerol  (cytosol)

49. Phosphatidylglycerol synthase (n-C16:0) (rxn09111), EC 2.7.8.5
   Glycerol-3-phosphate + CDP-1,2-dihexadecanoylglycerol -> CMP + Phosphatidylglycerophosphate dihexadecanoyl  (cytosol)

50. CDP-diacylglycerol synthetase (n-C16:1) (rxn08310), EC 2.7.7.41
   CTP + 1,2-dihexadec-9-enoyl-sn-glycerol 3-phosphate <-> PPi + CDP-1,2-dihexadec-9-enoylglycerol  (cytosol)

51. Phosphatidylglycerol synthase (n-C16:1) (rxn09112), EC 2.7.8.5
   Glycerol-3-phosphate + CDP-1,2-dihexadec-9-enoylglycerol <-> CMP + Phosphatidylglycerophosphate dihexadec-9-enoyl  (cytosol)

52. CDP-diacylglycerol synthetase (n-C18:0) (rxn08311), EC 2.7.7.41
   CTP + 1,2-dioctadecanoyl-sn-glycerol 3-phosphate <-> PPi + CDP-1,2-dioctadecanoylglycerol  (cytosol)

53. Phosphatidylglycerol synthase (n-C18:0) (rxn09113), EC 2.7.8.5
   Glycerol-3-phosphate + CDP-1,2-dioctadecanoylglycerol <-> CMP + Phosphatidylglycerophosphate dioctadecanoyl  (cytosol)

54. CDP-diacylglycerol synthetase (n-C18:1) (rxn08312), EC 2.7.7.41
   CTP + 1,2-dioctadec-11-enoyl-sn-glycerol 3-phosphate <-> PPi + CDP-1,2-dioctadec-11-enoylglycerol  (cytosol)

55. Phosphatidylglycerol synthase (n-C18:1) (rxn09114), EC 2.7.8.5
   Glycerol-3-phosphate + CDP-1,2-dioctadec-11-enoylglycerol <-> CMP + Phosphatidylglycerophosphate dioctadec-11-enoyl  (cytosol)

56. ribonucleoside-triphosphate reductase (CTP) (flavodoxin) (rxn09237)
   CTP + flavodoxin (reduced) <-> H2O + dCTP + flavodoxin (oxidized)  (cytosol)

57. flavodoxin reductase (NADPH) (rxn08519), EC 1.18.1.2
   NADPH + H+ + flavodoxin (oxidized) <-> NADP + flavodoxin (reduced)  (cytosol)

58. ribonucleoside-triphosphate reductase (ATP) (flavodoxin) (rxn09235)
   ATP + flavodoxin (reduced) <-> H2O + dATP + flavodoxin (oxidized)  (cytosol)

59. rxn90003, EC 2.7.2.3
   H+ + dATP + 3-Phosphoglycerate <-> dADP + 1,3-Bisphospho-D-glycerate  (cytosol)

60. rxn90002, EC 2.7.2.3
   H+ + 3-Phosphoglycerate + dGTP <-> 1,3-Bisphospho-D-glycerate + dGDP  (cytosol)

61. mevalonate kinase (ctp) (rxn09616), EC 2.7.1.36
   CTP + Mevalonic acid -> CDP + 5-phosphomevalonate  (cytosol)

62. phosphopantothenate-cysteine ligase (rxn10003), EC 6.3.2.5
   CTP + L-Cysteine + 4-phosphopantothenate -> Phosphate + H+ + CDP + (R)-4'-Phosphopantothenoyl-L-cysteine  (cytosol)

63. isoheptadecanoyl-phosphatidate cytidylyltransferase (rxn10220), EC 2.7.7.41
   CTP + 1,2-diisoheptadecanoyl-sn-glycerol 3-phosphate <-> PPi + CDP-1,2-diisoheptadecanoylglycerol  (cytosol)

64. isoheptadecanoyl-CDPdiacylglycerol:sn-glycerol-3-phosphate 3-phosphatidyltransferase (rxn10259), EC 2.7.8.5
   Glycerol-3-phosphate + CDP-1,2-diisoheptadecanoylglycerol -> CMP + Diisoheptadecanoylphosphatidylglycerophosphate  (cytosol)

65. anteisoheptadecanoyl-phosphatidate cytidylyltransferase (rxn10221), EC 2.7.7.41
   CTP + 1,2-dianteisoheptadecanoyl-sn-glycerol 3-phosphate <-> PPi + CDP-1,2-dianteisoheptadecanoylglycerol  (cytosol)

66. anteisoheptadecanoyl-CDPdiacylglycerol:sn-glycerol-3-phosphate 3-phosphatidyltransferase (rxn10260), EC 2.7.8.5
   Glycerol-3-phosphate + CDP-1,2-dianteisoheptadecanoylglycerol -> CMP + Dianteisoheptadecanoylphosphatidylglycerophosphate  (cytosol)

67. isotetradecanoyl-phosphatidate cytidylyltransferase (rxn10222), EC 2.7.7.41
   CTP + 1,2-diisotetradecanoyl-sn-glycerol 3-phosphate <-> PPi + CDP-1,2-diisotetradecanoylglycerol  (cytosol)

68. isotetradecanoyl-CDPdiacylglycerol:sn-glycerol-3-phosphate 3-phosphatidyltransferase (rxn10261), EC 2.7.8.5
   Glycerol-3-phosphate + CDP-1,2-diisotetradecanoylglycerol -> CMP + Diisotetradecanoylphosphatidylglycerophosphate  (cytosol)

69. isopentadecanoyl-phosphatidate cytidylyltransferase (rxn10223), EC 2.7.7.41
   CTP + 1,2-diisopentadecanoyl-sn-glycerol 3-phosphate <-> PPi + CDP-1,2-diisopentadecanoylglycerol  (cytosol)

70. isopentadecanoyl-CDPdiacylglycerol:sn-glycerol-3-phosphate 3-phosphatidyltransferase (rxn10262), EC 2.7.8.5
   Glycerol-3-phosphate + CDP-1,2-diisopentadecanoylglycerol -> CMP + Diisopentadecanoylphosphatidylglycerophosphate  (cytosol)

71. anteisopentadecanoyl-phosphatidate cytidylyltransferase (rxn10224), EC 2.7.7.41
   CTP + 1,2-dianteisopentadecanoyl-sn-glycerol 3-phosphate <-> PPi + CDP-1,2-dianteisopentadecanoylglycerol  (cytosol)

72. anteisopentadecanoyl-CDPdiacylglycerol:sn-glycerol-3-phosphate 3-phosphatidyltransferase (rxn10263), EC 2.7.8.5
   Glycerol-3-phosphate + CDP-1,2-dianteisopentadecanoylglycerol -> CMP + Dianteisopentadecanoylphosphatidylglycerophosphate  (cytosol)

73. isohexadecanoyl-phosphatidate cytidylyltransferase (rxn10225), EC 2.7.7.41
   CTP + 1,2-diisohexadecanoyl-sn-glycerol 3-phosphate <-> PPi + CDP-1,2-diisohexadecanoylglycerol  (cytosol)

74. isohexadecanoyl-CDPdiacylglycerol:sn-glycerol-3-phosphate 3-phosphatidyltransferase (rxn10264), EC 2.7.8.5
   Glycerol-3-phosphate + CDP-1,2-diisohexadecanoylglycerol -> CMP + Diisohexadecanoylphosphatidylglycerophosphate  (cytosol)

75. D-Mannose-6-phosphate ketol-isomerase (rxn00559), EC 5.3.1.8
   D-mannose-6-phosphate <-> D-fructose-6-phosphate  (cytosol)

76. trans-1,2-dihydrobenzene-1,2-diol:NADP+ oxidoreductase (rxn00585), EC 1.3.1.20
   NADP + trans-1,2-Dihydrobenzene-1,2-diol -> NADPH + H+ + Catechol  (cytosol)

77. Glycerophosphodiester glycerophosphohydrolase (rxn00622), EC 3.1.4.46
   H2O + Glycerophosphodiester -> Alcohol + Glycerol-3-phosphate  (cytosol)

78. G3POA_BS (rxn05269), EC 2.3.1.15
   Glycerol-3-phosphate + 0.1 Palmitoyl-CoA + 0.03 strcoa + 0.03 Myristoyl-CoA + 0.07 fa11coa + 0.17 fa12coa + 0.01 fa1coa + 0.2 fa3coa + 0.34 fa4coa + 0.05 fa6coa <-> CoA + 0.01 1ag3p_BS  (cytosol)

79. glycerol-3-phosphate O-acyltransferase (rxn10410), EC 2.3.1.15
   Glycerol-3-phosphate + 0.1 Palmitoyl-CoA + 0.03 strcoa + 0.03 Myristoyl-CoA + 0.07 Iso-C17:0 CoA + 0.17 Anteiso-C17:0 CoA + 0.01 Iso-C14:0 CoA + 0.2 Iso-C15:0 CoA + 0.34 Anteiso-C15:0 CoA + 0.05 Iso-C16:0 CoA <-> CoA + 0.01 1ag3p_BS  (cytosol)

80. glycerol-3-phosphate acyltransferase (C12:0) (rxn08546), EC 2.3.1.15
   Glycerol-3-phosphate + Dodecanoyl-ACP -> ACP + 1-dodecanoyl-sn-glycerol 3-phosphate  (cytosol)

81. 1-tetradec-7-enoyl-sn-glycerol 3-phosphate O-acyltransferase (n-C14:1) (rxn08085), EC 2.3.1.51
   Tetradecenoyl-ACP + 1-tetradec-7-enoyl-sn-glycerol 3-phosphate <-> ACP + 1,2-ditetradec-7-enoyl-sn-glycerol 3-phosphate  (cytosol)

82. 1-octadec-7-enoyl-sn-glycerol 3-phosphate O-acyltransferase (n-C18:1) (rxn08089), EC 2.3.1.51
   Octadecenoyl-ACP + 1-octadec-11-enoyl-sn-glycerol 3-phosphate <-> ACP + 1,2-dioctadec-11-enoyl-sn-glycerol 3-phosphate  (cytosol)

83. glycerol-3-phosphate acyltransferase (C14:1) (rxn08548), EC 2.3.1.15
   Glycerol-3-phosphate + Tetradecenoyl-ACP <-> ACP + 1-tetradec-7-enoyl-sn-glycerol 3-phosphate  (cytosol)

84. glycerol-3-phosphate acyltransferase (C18:1) (rxn08552), EC 2.3.1.15
   Glycerol-3-phosphate + Octadecenoyl-ACP <-> ACP + 1-octadec-11-enoyl-sn-glycerol 3-phosphate  (cytosol)

85. Lysophospholipase L1 (2-acylglycerophosphotidate, n-C18:1) (periplasm) (rxn08802), EC 3.1.1.5
   H2O + 1-octadec-11-enoyl-sn-glycerol 3-phosphate -> H+ + Glycerol-3-phosphate + octadecenoate  (cytosol)

86. glycerol-3-phosphate acyltransferase (C14:0) (rxn08547), EC 2.3.1.15
   Glycerol-3-phosphate + Myristoyl-ACP -> ACP + 1-tetradecanoyl-sn-glycerol 3-phosphate  (cytosol)

87. 1-tetradecanoyl-sn-glycerol 3-phosphate O-acyltransferase (n-C14:0) (rxn08084), EC 2.3.1.51
   Myristoyl-ACP + 1-tetradecanoyl-sn-glycerol 3-phosphate -> ACP + 1,2-ditetradecanoyl-sn-glycerol 3-phosphate  (cytosol)

88. Lysophospholipase L1 (2-acylglycerophosphotidate, n-C14:0) (periplasm) (rxn08797), EC 3.1.1.5
   H2O + 1-tetradecanoyl-sn-glycerol 3-phosphate -> H+ + Glycerol-3-phosphate + Myristic acid  (cytosol)

89. glycerol-3-phosphate acyltransferase (C16:0) (rxn08549), EC 2.3.1.15
   Glycerol-3-phosphate + Palmitoyl-ACP -> ACP + 1-hexadecanoyl-sn-glycerol 3-phosphate  (cytosol)

90. 1-hexadecanoyl-sn-glycerol 3-phosphate O-acyltransferase (n-C16:0) (rxn08086), EC 2.3.1.51
   Palmitoyl-ACP + 1-hexadecanoyl-sn-glycerol 3-phosphate -> ACP + 1,2-dihexadecanoyl-sn-glycerol 3-phosphate  (cytosol)

91. Lysophospholipase L1 (2-acylglycerophosphotidate, n-C16:0) (periplasm) (rxn08799), EC 3.1.1.5
   H2O + 1-hexadecanoyl-sn-glycerol 3-phosphate -> H+ + Glycerol-3-phosphate + Palmitate  (cytosol)

92. glycerol-3-phosphate acyltransferase (C16:1) (rxn08550), EC 2.3.1.15
   Glycerol-3-phosphate + Hexadecenoyl-ACP -> ACP + 1-hexadec-9-enoyl-sn-glycerol 3-phosphate  (cytosol)

93. 1-hexadec-7-enoyl-sn-glycerol 3-phosphate O-acyltransferase (n-C16:1) (rxn08087), EC 2.3.1.51
   Hexadecenoyl-ACP + 1-hexadec-9-enoyl-sn-glycerol 3-phosphate -> ACP + 1,2-dihexadec-9-enoyl-sn-glycerol 3-phosphate  (cytosol)

94. Lysophospholipase L1 (2-acylglycerophosphotidate, n-C16:1) (periplasm) (rxn08800), EC 3.1.1.5
   H2O + 1-hexadec-9-enoyl-sn-glycerol 3-phosphate -> H+ + Glycerol-3-phosphate + hexadecenoate  (cytosol)

95. glycerol-3-phosphate acyltransferase (C18:0) (rxn08551), EC 2.3.1.15
   Glycerol-3-phosphate + Octadecanoyl-ACP -> ACP + 1-octadecanoyl-sn-glycerol 3-phosphate  (cytosol)

96. 1-octadecanoyl-sn-glycerol 3-phosphate O-acyltransferase (n-C18:0) (rxn08088), EC 2.3.1.51
   Octadecanoyl-ACP + 1-octadecanoyl-sn-glycerol 3-phosphate -> ACP + 1,2-dioctadecanoyl-sn-glycerol 3-phosphate  (cytosol)

97. Lysophospholipase L1 (2-acylglycerophosphotidate, n-C18:0) (periplasm) (rxn08801), EC 3.1.1.5
   H2O + 1-octadecanoyl-sn-glycerol 3-phosphate -> H+ + Glycerol-3-phosphate + ocdca  (cytosol)

98. palmitoyl-glycerol-3-phosphate O-acyltransferase (rxn10202), EC 2.3.1.15
   Glycerol-3-phosphate + Palmitoyl-CoA -> CoA + 1-hexadecanoyl-sn-glycerol 3-phosphate  (cytosol)

99. palmitoyl-1-acylglycerol-3-phosphate O-acyltransferase (rxn10211), EC 2.3.1.51
   Palmitoyl-CoA + 1-hexadecanoyl-sn-glycerol 3-phosphate -> CoA + 1,2-dihexadecanoyl-sn-glycerol 3-phosphate  (cytosol)

100. myristoyl-glycerol-3-phosphate O-acyltransferase (rxn10203), EC 2.3.1.15
   Glycerol-3-phosphate + Myristoyl-CoA -> CoA + 1-tetradecanoyl-sn-glycerol 3-phosphate  (cytosol)

101. myristoyl-1-acylglycerol-3-phosphate O-acyltransferase (rxn10212), EC 2.3.1.51
   Myristoyl-CoA + 1-tetradecanoyl-sn-glycerol 3-phosphate -> CoA + 1,2-ditetradecanoyl-sn-glycerol 3-phosphate  (cytosol)

102. isoheptadecanoyl-glycerol-3-phosphate O-acyltransferase (rxn10205), EC 2.3.1.15
   Glycerol-3-phosphate + fa11coa -> CoA + 1-isoheptadecanoyl-sn-glycerol 3-phosphate  (cytosol)

103. isoheptadecanoyl-1-acylglycerol-3-phosphate O-acyltransferase (rxn10214), EC 2.3.1.51
   fa11coa + 1-isoheptadecanoyl-sn-glycerol 3-phosphate -> CoA + 1,2-diisoheptadecanoyl-sn-glycerol 3-phosphate  (cytosol)

104. anteisoheptadecanoyl-glycerol-3-phosphate O-acyltransferase (rxn10206), EC 2.3.1.15
   Glycerol-3-phosphate + fa12coa -> CoA + 1-anteisoheptadecanoyl-sn-glycerol 3-phosphate  (cytosol)

105. anteisoheptadecanoyl-1-acylglycerol-3-phosphate O-acyltransferase (rxn10215), EC 2.3.1.51
   fa12coa + 1-anteisoheptadecanoyl-sn-glycerol 3-phosphate -> CoA + 1,2-dianteisoheptadecanoyl-sn-glycerol 3-phosphate  (cytosol)

106. isotetradecanoyl-glycerol-3-phosphate O-acyltransferase (rxn10207), EC 2.3.1.15
   Glycerol-3-phosphate + fa1coa -> CoA + 1-isotetradecanoyl-sn-glycerol 3-phosphate  (cytosol)

107. isotetradecanoyl-1-acylglycerol-3-phosphate O-acyltransferase (rxn10216), EC 2.3.1.51
   fa1coa + 1-isotetradecanoyl-sn-glycerol 3-phosphate -> CoA + 1,2-diisotetradecanoyl-sn-glycerol 3-phosphate  (cytosol)

108. isopentadecanoyl-glycerol-3-phosphate O-acyltransferase (rxn10208), EC 2.3.1.15
   Glycerol-3-phosphate + fa3coa -> CoA + 1-isopentadecanoyl-sn-glycerol 3-phosphate  (cytosol)

109. isopentadecanoyl-1-acylglycerol-3-phosphate O-acyltransferase (rxn10217), EC 2.3.1.51
   fa3coa + 1-isopentadecanoyl-sn-glycerol 3-phosphate -> CoA + 1,2-diisopentadecanoyl-sn-glycerol 3-phosphate  (cytosol)

110. anteisopentadecanoyl-glycerol-3-phosphate O-acyltransferase (rxn10209), EC 2.3.1.15
   Glycerol-3-phosphate + fa4coa -> CoA + 1-anteisopentadecanoyl-sn-glycerol 3-phosphate  (cytosol)

111. anteisopentadecanoyl-1-acylglycerol-3-phosphate O-acyltransferase (rxn10218), EC 2.3.1.51
   fa4coa + 1-anteisopentadecanoyl-sn-glycerol 3-phosphate -> CoA + 1,2-dianteisopentadecanoyl-sn-glycerol 3-phosphate  (cytosol)

112. isohexadecanoyl-glycerol-3-phosphate O-acyltransferase (rxn10210), EC 2.3.1.15
   Glycerol-3-phosphate + fa6coa -> CoA + 1-isohexadecanoyl-sn-glycerol 3-phosphate  (cytosol)

113. isohexadecanoyl-1-acylglycerol-3-phosphate O-acyltransferase (rxn10219), EC 2.3.1.51
   fa6coa + 1-isohexadecanoyl-sn-glycerol 3-phosphate -> CoA + 1,2-diisohexadecanoyl-sn-glycerol 3-phosphate  (cytosol)

114. fatty-acid-CoA ligase (octadecanoate transport via vectoral Co-A coupling) (rxn08454), EC 6.2.1.3
   ATP + CoA + H+ + ocdca -> PPi + AMP + strcoa  (cytosol)

115. stearoyl-1-acylglycerol-3-phosphate O-acyltransferase (rxn10213), EC 2.3.1.51
   strcoa + 1-octadecanoyl-sn-glycerol 3-phosphate -> CoA + 1,2-dioctadecanoyl-sn-glycerol 3-phosphate  (cytosol)

116. fatty-acid-CoA ligase (hexadecenoate transport via vectoral Co-A coupling) (rxn08453), EC 6.2.1.3
   ATP + CoA + H+ + hexadecenoate -> PPi + AMP + Hexadecenoyl-CoA  (cytosol)

117. fatty-acid-CoA ligase (octadecenoate transport via vectoral Co-A coupling) (rxn08455), EC 6.2.1.3
   ATP + CoA + H+ + octadecenoate -> PPi + AMP + Octadecenoyl-CoA  (cytosol)

118. Lysophospholipase L1 (2-acylglycerophosphotidate, n-C14:1) (periplasm) (rxn08798), EC 3.1.1.5
   H2O + 1-tetradec-7-enoyl-sn-glycerol 3-phosphate -> H+ + Glycerol-3-phosphate + tetradecenoate  (cytosol)

119. fatty-acid-CoA ligase (tetradecenoate transport via vectoral Co-A coupling) (rxn08451), EC 6.2.1.3
   ATP + CoA + H+ + tetradecenoate -> PPi + AMP + Tetradecenoyl-CoA  (cytosol)

120. 1-tetradecanoyl-sn-glycerol 3-phosphate O-acyltransferase (n-C12:0) (rxn08083), EC 2.3.1.51
   Dodecanoyl-ACP + 1-dodecanoyl-sn-glycerol 3-phosphate -> ACP + 1,2-didodecanoyl-sn-glycerol 3-phosphate  (cytosol)

121. Lysophospholipase L1 (2-acylglycerophosphotidate, n-C12:0) (periplasm) (rxn08796), EC 3.1.1.5
   H2O + 1-dodecanoyl-sn-glycerol 3-phosphate -> H+ + Glycerol-3-phosphate + ddca  (cytosol)

122. fatty-acid-CoA ligase (dodecanoate transport via vectoral Co-A coupling) (rxn08449), EC 6.2.1.3
   ATP + CoA + H+ + ddca -> PPi + AMP + Lauroyl-CoA  (cytosol)

123. sn-Glycero-3-phospho-1-inositol glycerophosphohydrolase (rxn00889), EC 3.1.4.44, 3.1.4.46
   H2O + sn-glycero-3-Phospho-1-inositol -> Glycerol-3-phosphate + L-Inositol  (cytosol)

124. S-(5-deoxy-D-ribos-5-yl)-L-homocysteine homocysteine-lyase (rxn00955), EC 4.4.1.21
   H2O + S-Ribosylhomocysteine -> D-Ribose + Homocysteine  (cytosol)

125. citrate hydro-lyase (rxn00973), EC 4.2.1.3
   Citrate <-> Isocitrate  (cytosol)

126. Lactose 6-phosphate galactohydrolase (rxn01228), EC 3.2.1.23
   H2O + Lactose-6-phosphate -> Phosphate + H+ + LACT  (cytosol)

127. Lactose galactohydrolase (rxn00816), EC 3.2.1.108, 3.2.1.23
   H2O + LACT -> D-Glucose + Galactose  (cytosol)

128. Amylomaltase (maltohexaose) (rxn08129), EC 2.4.1.25
   Maltose + Maltohexaose <-> D-Glucose + Maltoheptaose  (cytosol)

129. Glucokinase (rxn09502), EC 2.7.1.2
   ATP + D-Glucose -> ADP + beta-D-Glucose 6-phosphate  (cytosol)

130. beta-glucosidase (methyl-alpha-D-glucoside) (rxn09978), EC 3.2.1.21
   H2O + alpha-Methyl-D-glucoside <-> D-Glucose + Methanol  (cytosol)

131. beta-glucosidase (rxn09979), EC 3.2.1.21
   H2O + beta-Methylglucoside <-> D-Glucose + Methanol  (cytosol)

132. Protein-L-glutamate-O4-methyl-ester acylhydrolase (rxn06196), EC 3.1.1.61
   H2O + Protein glutamate methyl ester <-> H+ + Methanol + Protein glutamate  (cytosol)

133. S-Adenosyl-L-methionine:protein-L-glutamate O-methyltransferase (rxn06195), EC 2.1.1.80
   S-Adenosyl-L-methionine + Protein glutamate -> S-Adenosyl-homocysteine + Protein glutamate methyl ester  (cytosol)

134. S-adenosyl-L-methionine:cobalt-factor-II C20-methyltransferase (rxn04046), EC 2.1.1.151
   S-Adenosyl-L-methionine + Cobalt-precorrin 2 <-> S-Adenosyl-homocysteine + H+ + Cobalt-precorrin 3  (cytosol)

135. uroporphyrinogen methyltransferase (rxn09557), EC 2.1.1.107
   2 S-Adenosyl-L-methionine + UroporphyrinogenIII <-> 2 S-Adenosyl-homocysteine + 4 H+ + Sirohydrochlorin  (cytosol)

136. sirohydrochlorin ferrochelatase (rxn12221)
   Fe2+ + Sirohydrochlorin <-> 2 H+ + Siroheme  (cytosol)

137. aldose-1-epimerase (rxn08582), EC 5.1.3.3
   beta D-Galactose <-> Galactose  (cytosol)

138. butanoate:NAD+ delta2-oxidoreductase (rxn01237), EC 1.3.1.31
   NADH + H+ + 2-Butenoate -> NAD + Butyrate  (cytosol)

139. Dihydrolipoamide:NAD+ oxidoreductase (rxn01241), EC 1.8.1.4
   NAD + Dihydrolipoamide <-> NADH + H+ + Lipoamide  (cytosol)

140. 3-methyl-2-oxobutanoate:[dihydrolipoyllysine-residue (rxn01244), EC 1.2.4.4
   H+ + 3-Methyl-2-oxobutanoate + Lipoamide -> CO2 + S-(2-Methylpropionyl)-dihydrolipoamide  (cytosol)

141. 4-methyl-2-oxopentanoate:[dihydrolipoyllysine-residue (rxn01245), EC 1.2.4.4
   H+ + 4MOP + Lipoamide -> CO2 + S-(3-Methylbutanoyl)-dihydrolipoamide  (cytosol)

142. (S)-3-Methyl-2-oxopentanoate:[dihydrolipoyllysine-residue (rxn02950), EC 1.2.4.4
   H+ + Lipoamide + 3MOP -> CO2 + S-(2-Methylbutanoyl)-dihydrolipoamide  (cytosol)

143. 4-methyl-2-oxopentanoate:[dihydrolipoyllysine-residue (rxn06031), EC 1.2.4.4
   H+ + 4MOP + Lipoamide -> CO2 + S-(3-Methylbutanoyl)-dihydrolipoamide-E  (cytosol)

144. (S)-3-Methyl-2-oxopentanoate:[dihydrolipoyllysine-residue (rxn06621), EC 1.2.4.4
   H+ + Lipoamide + 3MOP -> CO2 + S-(2-Methylbutanoyl)-dihydrolipoamide-E  (cytosol)

145. ATP:streptomycin 3''-adenylyltransferase (rxn01594), EC 2.7.7.47
   ATP + Streptomycin -> PPi + 3''-Adenylylstreptomycin  (cytosol)

146. Pyrimidine-nucleoside:orthophosphate alpha-D-ribosyltransferase (rxn01650), EC 2.4.2.2
   Phosphate + N-D-Ribosylpyrimidine <-> Pyrimidine + Ribose 1-phosphate  (cytosol)

147. Purine nucleoside:orthophosphate ribosyltransferase (rxn01684), EC 2.4.2.1
   Phosphate + H+ + Nebularine <-> Purine + Ribose 1-phosphate  (cytosol)

148. Shikimate:NADP+ 5-oxidoreductase (rxn01741), EC 1.1.1.25
   NADPH + H+ + 5-Dehydroshikimate -> NADP + Shikimate  (cytosol)

149. 2-Acyl-sn-glycero-3-phosphocholine acylhydrolase (rxn01982), EC 3.1.1.5
   H2O + 3-Lysolecithin -> Carboxylic acid + H+ + Glycerophosphocholine  (cytosol)

150. (R)-10-Hydroxystearate 10-hydro-lyase (rxn02023), EC 4.2.1.53
   H2O + Oleate -> (R)-10-Hydroxystearate  (cytosol)

151. D-O-Phosphoserine phosphohydrolase (rxn02046), EC 3.1.3.3
   H2O + D-O-Phosphoserine -> Phosphate + H+ + D-Serine  (cytosol)

152. scytalone:NADP+ delta5-oxidoreductase (rxn02079), EC 1.1.1.252
   NADP + Scytalone -> NADPH + H+ + 1,3,6,8-Naphthalenetetrol  (cytosol)

153. dTDPglucose 4-epimerase (rxn02138), EC 5.1.3.2
   dTDPglucose <-> dTDP-galactose  (cytosol)

154. 3'-Ribonucleotide phosphohydrolase (rxn02195), EC 3.1.3.6
   H2O + 3'-Ribonucleotide -> Phosphate + H+ + Ribonucleoside  (cytosol)

155. Vermelone:NADP+ delta5-oxidoreductase (rxn02381), EC 1.1.1.252
   NADP + Vermelone -> NADPH + H+ + 1,3,8-Naphthalenertriol  (cytosol)

156. 1-Palmitoylglycerol-3-phosphate:NADP+ oxidoreductase (rxn02410), EC 1.1.1.101
   NADPH + H+ + Palmitoylglycerone phosphate -> NADP + 1-Palmitoylglycerol 3-phosphate  (cytosol)

157. Nucleoside-2',3'-cyclic-phosphate 3'-nucleotidohydrolase (rxn02454), EC 3.1.4.16
   H2O + 2',3'-Cyclic nucleotide -> Nucleoside 3'-phosphate  (cytosol)

158. Galactosylglycerol galactohydrolase (rxn02581), EC 3.2.1.23
   H2O + Galactosylglycerol -> Glycerol + Galactose  (cytosol)

159. Digalactosylceramide galactohydrolase (rxn02822), EC 3.2.1.22
   H2O + Digalactosylceramide -> Galactose + Cerebroside  (cytosol)

160. N-Acetylmuramoyl-Ala amidohydrolase (rxn02875), EC 3.5.1.28
   H2O + N-Acetylmuramoyl-Ala <-> L-Alanine + N-Acetyl-D-muramoate  (cytosol)

161. N-Acetylmuramoyl-Ala amidohydrolase (rxn14346), EC 3.5.1.28
   H2O + N-Acetylmuramoyl-Ala <-> L-Alanine + N-Acetylmuramate  (cytosol)

162. Trihexosylceramide N-acetylhexosaminohydrolase (rxn02922), EC 3.2.1.52
   H2O + Globoside -> N-Acetyl-D-chondrosamine + Trihexosylceramide  (cytosol)

163. (S)-4-Amino-5-oxopentanoate:NADP+ 5-oxidoreductase (rxn02990), EC 1.2.1.41
   NADP + Phosphate + L-Glutamate1-semialdehyde <-> NADPH + L-Glutamyl 1-phosphate  (cytosol)

164. 1-(1-Alkenyl)-sn-glycero-3-phosphocholine acylhydrolase (rxn03102), EC 3.1.1.5
   H2O + 1-Alkenylglycerophosphocholine -> H+ + Glycerophosphocholine + Alkenate  (cytosol)

165. ATP:L-methione S-adenosyltransferase (rxn03264), EC 2.5.1.6
   H2O + ATP + Selenomethionine <-> Phosphate + PPi + Se-Adenosylselenomethionine  (cytosol)

166. rxn03282, EC 1.1.1.1
   NAD + 5beta-Cholestane-3alpha,7alpha,26-triol <-> NADH + H+ + 3alpha,7alpha-Dihydroxy-5beta-cholestan-26-al  (cytosol)

167. Selenocystathionine Lysteine-lyase (deaminating) (rxn03374), EC 4.4.1.1
   H2O + Selenocystathionine <-> NH3 + 2-Oxobutyrate + Selenocysteine  (cytosol)

168. Se-Adenosylselenohomocysteine hydrolase (rxn03378), EC 3.3.1.1
   H2O + Se-Adenosylselenohomocysteine <-> Adenosine + Selenohomocysteine  (cytosol)

169. Bilirubin beta-diglucuronide glucuronosohydrolase (rxn03387), EC 3.2.1.31
   2 H2O + 4 H+ + Bilirubin-bisglucuronoside -> 2 Glucuronate + D-Urobilinogen  (cytosol)

170. Bilirubin beta-diglucuronide glucuronosohydrolase (rxn11641), EC 1.-.-.-, 3.2.1.31
   2 H2O + 6 H+ + Bilirubin-bisglucuronoside + Donor <-> 2 Glucuronate + D-Urobilinogen + Oxidized donor  (cytosol)

171. Undecaprenyl-diphospho-N-acetylmuramoyl-(N-acetylglucosamine)- (rxn03409), EC 6.3.1.2
   ATP + NH3 + Undecaprenyl-diphospho-N-acetylmuramoyl--N-acetylglucosamine-L-ala-D-glu-meso-2-6-diaminopimeloyl-D-ala-D-ala -> ADP + Phosphate + H+ + Undecaprenyl-diphospho-N-acetylmuramoyl-(N-acetylglucosamine)-L-alanyl-D-glutaminyl-meso-2,6-diaminopimeloyl-D-alanyl-D-alanine  (cytosol)

172. Gal-beta1->3GalNAc-beta1->4Gal-beta1->4Glc-beta1->1'Cer (rxn03462), EC 3.2.1.23
   H2O + GA1 -> Galactose + GA2  (cytosol)

173. beta-D-Galactosyl-1,4-beta-D-glucosylceramide (rxn02495), EC 3.2.1.52
   H2O + GA2 -> N-Acetyl-D-chondrosamine + LacCer  (cytosol)

174. Acylneuraminyl hydrolase (rxn03465), EC 3.2.1.18
   H2O + GQ1 -> Neu5Ac + GT1b  (cytosol)

175. rxn03467, EC 3.2.1.18
   H2O + GT1b -> Neu5Ac + GD1b  (cytosol)

176. rxn03548, EC 1.1.1.1
   trans-3-Chloro-2-propene-1-ol -> 2 H+ + 3-Chloroallyl aldehyde  (cytosol)

177. rxn03549, EC 1.1.1.1
   cis-3-Chloro-2-propene-1-ol -> 2 H+ + 3-Chloroallyl aldehyde  (cytosol)

178. trans-hexaprenyltranstransferase (rxn03891), EC 2.5.1.30
   Isopentenyldiphosphate + all-trans-Hexaprenyl diphosphate -> PPi + all-trans-Heptaprenyl diphosphate  (cytosol)

179. rxn12008, EC 2.5.1.-
   Isopentenyldiphosphate + all-trans-Heptaprenyl diphosphate -> PPi + Farnesylfarnesylgeraniol  (cytosol)